Cell cycle organisation > mitosis and meiosis > meiotic recombination > meiotic crossover > class I interference-sensitive crossover pathway > double Holliday junction resolving protein (MLH3)
Oryza sativa Kitaake, MapMan bin assignment (PLAZA 5.0)

Identifier: 13.3.5.5.1.6
Parent bin: Cell cycle organisation > mitosis and meiosis > meiotic recombination > meiotic crossover > class I interference-sensitive crossover pathway

Genes assigned to this bin (1):
- OsKitaake09g190800
